Fatty acid beta-oxidation in [Actinomadura] parvosata subsp. kistnae

Class: Lipid metabolism. Proteins placed by automatic annotation (unreviewed entries).

Member: 3-hydroxyacyl-CoA dehydrogenase (EC 1.1.1.35). Genes: BKM31_01045 (A0A1U9ZQR7)
  a (3S)-3-hydroxyacyl-CoA + NAD(+) = a 3-oxoacyl-CoA + NADH + H(+) [RHEA:22432]
